# Enzyme classification > EC_1 oxidoreductases > EC_1.10 oxidoreductase acting on diphenol or related substance as donor

Organism: Phyllostachys edulis
Source: MapMan bin assignment (PLAZA 5.0)

Genes assigned to this bin (91):
PH02Gene00031, PH02Gene00525, PH02Gene01000, PH02Gene01022, PH02Gene01024, PH02Gene01025, PH02Gene01088, PH02Gene02414, PH02Gene03398, PH02Gene03656, PH02Gene03721, PH02Gene04467, PH02Gene05560, PH02Gene06414, PH02Gene09582, PH02Gene11402, PH02Gene12760, PH02Gene12938, PH02Gene13219, PH02Gene14716, PH02Gene17137, PH02Gene17138, PH02Gene17276, PH02Gene17690, PH02Gene18711,
PH02Gene18712, PH02Gene18911, PH02Gene19609, PH02Gene20079, PH02Gene20231, PH02Gene20233, PH02Gene20235, PH02Gene20641, PH02Gene20642, PH02Gene25254, PH02Gene26912, PH02Gene27142, PH02Gene28073, PH02Gene28074, PH02Gene28321, PH02Gene28563, PH02Gene29927, PH02Gene31179, PH02Gene31181, PH02Gene33832, PH02Gene33834, PH02Gene34074, PH02Gene35166, PH02Gene35202, PH02Gene35203,
PH02Gene35344, PH02Gene35719, PH02Gene35720, PH02Gene36238, PH02Gene38433, PH02Gene39274, PH02Gene40230, PH02Gene40832, PH02Gene40846, PH02Gene40848, PH02Gene41464, PH02Gene42315, PH02Gene43418, PH02Gene43657, PH02Gene43658, PH02Gene43659, PH02Gene43660, PH02Gene43661, PH02Gene43662, PH02Gene43792, PH02Gene45391, PH02Gene45392, PH02Gene45394, PH02Gene45395, PH02Gene45396,
PH02Gene45858, PH02Gene46344, PH02Gene47169, PH02Gene47312, PH02Gene47496, PH02Gene47497, PH02Gene47510, PH02Gene47644, PH02Gene47646, PH02Gene48131, PH02Gene48356, PH02Gene48358, PH02Gene49582, PH02Gene50676, PH02Gene50827, PH02Gene50945

Identifier: 50.1.10
Parent bin: Enzyme classification > EC_1 oxidoreductases
